Organism: Kazachstania africana CBS 2517. Proteins placed by automatic annotation (unreviewed entries).

Member: galactokinase (EC 2.7.1.6). Genes: KAFR0C00810 (KAFR_0C00810, H2ARS6), KAFR0F02420 (KAFR_0F02420, H2AWT9)
  alpha-D-galactose + ATP = alpha-D-galactose 1-phosphate + ADP + H(+) [RHEA:13553]
Member: UDP-glucose--hexose-1-phosphate uridylyltransferase (EC 2.7.7.12). Genes: KAFR0C00800 (KAFR_0C00800, H2ARS5)
  alpha-D-galactose 1-phosphate + UDP-alpha-D-glucose = alpha-D-glucose 1-phosphate + UDP-alpha-D-galactose [RHEA:13989]

Pathway: galactose metabolism (carbohydrate metabolism) in Kazachstania africana CBS 2517.
